Organism: Quercus lobata
Source: MapMan bin assignment (PLAZA 5.0)

Subgroup 1 (9):
LOC115951388, TGA10, QL06p033275, QL06p033293, TGA7, PAN, TGA6, QL07p010536, QL01p012343

Co-activator (1):
- BOP2 (Ankyrin repeat family protein / BTB/POZ domain-containing protein)

MapMan bin: RNA biosynthesis > transcriptional regulation > bZIP  transcription factor superfamily > TGA transcription factor activity
Identifier: 15.5.4.4
Parent bin: RNA biosynthesis > transcriptional regulation > bZIP  transcription factor superfamily
Child terms with annotated genes: RNA biosynthesis > transcriptional regulation > bZIP  transcription factor superfamily > TGA transcription factor activity > transcription factor (TGA) (9); RNA biosynthesis > transcriptional regulation > bZIP  transcription factor superfamily > TGA transcription factor activity > transcriptional co-activator (BOP) (1)
